# protein > synthesis > ribosomal protein > prokaryotic > mitochondrion > 30S subunit > S10

Organism: Physcomitrium patens
Source: MapMan bin assignment (MapMan 3, cosmoss V1.6)

Genes assigned to this bin (1):
- Pp1s1_516V6.1

Identifier: 29.2.1.1.2.1.10
Parent bin: protein > synthesis > ribosomal protein > prokaryotic > mitochondrion > 30S subunit
